Mycobacteroides abscessus Mab7 Ro
=================================

Carbohydrate-active enzymes of this genome, by CAZy family (locus or protein name [GenBank protein]).
Taxonomy ID: 36809
Lineage: cellular organisms; Bacteria; Bacillati; Actinomycetota; Actinomycetes; Mycobacteriales; Mycobacteriaceae; Mycobacteroides
Glycoside Hydrolases (GH) in 26 proteins; GlycosylTransferases (GT) in 38 proteins; Carbohydrate Esterases (CE) in 14 proteins; Carbohydrate-Binding Modules (CBM) in 5 proteins

GH1
  ACRYG1_16420 [YCU38431.1]
GH3
  ACRYG1_22830 [YCU42294.1]
GH6
  ACRYG1_24445 [YCU39717.1]
GH15
  ACRYG1_03135 (OtsB) [YCU41970.1]
  ACRYG1_08570 [YCU41271.1]
GH16
  ACRYG1_24260 [YCU39690.1]
  ACRYG1_09565 [YCU41438.1]
GH19
  ACRYG1_09395 [YCU42065.1]
GH25
  ACRYG1_02650 [YCU40315.1]
GH38
  ACRYG1_21675 [YCU39266.1]
GH57
  ACRYG1_17300 (fragment) [YCU42197.1]
GH63
  ACRYG1_25190 (GgH) [YCU39848.1]
GH76
  ACRYG1_21830 [YCU39295.1]
GH183
  ACRYG1_17755 [YCU38644.1]
  ACRYG1_01650 [YCU41943.1]
GH184
  ACRYG1_01805 [YCU40176.1]
GHnc
  ACRYG1_08340 [YCU41229.1]
  ACRYG1_14680 (MltG) [YCU38162.1]
  ACRYG1_04625 [YCU40630.1]
  ACRYG1_07885 [YCU41164.1]
  ACRYG1_24560 [YCU39738.1]
  ACRYG1_24465 [YCU39720.1]
  ACRYG1_06130 [YCU42020.1]
  ACRYG1_20935 [YCU39147.1]
GT1
  ACRYG1_24025 [YCU39655.1]
  ACRYG1_24030 [YCU39656.1]
  ACRYG1_15765 [YCU38329.1]
  ACRYG1_21095 [YCU39169.1]
  ACRYG1_21055 [YCU39165.1]
GT2
  ACRYG1_02770 [YCU40337.1]
  ACRYG1_04910 [YCU40677.1]
  ACRYG1_19660 (MftF) [YCU38942.1]
  ACRYG1_09240 (fragment) [YCU41384.1]
  ACRYG1_01020 (Glft1) [YCU40048.1]
  ACRYG1_18570 [YCU38771.1]
  ACRYG1_00865 [YCU40028.1]
GT4
  ACRYG1_07065 (GlgA) [YCU41032.1]
  ACRYG1_05340 [YCU40743.1]
  ACRYG1_20180 [YCU39030.1]
  ACRYG1_05365 [YCU40747.1]
  ACRYG1_22940 [YCU39473.1]
  ACRYG1_14905 [YCU38196.1]
  ACRYG1_20825 (MshA) [YCU39130.1]
  ACRYG1_17305 [YCU38574.1]
  ACRYG1_11280 [YCU41706.1]
GT20
  ACRYG1_21265 [YCU39198.1]
GT28
  ACRYG1_10415 (MurG) [YCU42089.1]
GT35
  ACRYG1_07670 (GlgP) [YCU41128.1]
  ACRYG1_09635 [YCU41450.1]
GT51
  ACRYG1_25095 [YCU42339.1]
  ACRYG1_01980 (Pona2) [YCU40201.1]
GT53
  ACRYG1_00940 [YCU40036.1]
GT81
  ACRYG1_07040 [YCU41028.1]
GT85
  ACRYG1_00960 [YCU40039.1]
GT87
  ACRYG1_01315 [YCU40096.1]
  ACRYG1_00485 [YCU39960.1]
  ACRYG1_10310 [YCU41557.1]
  ACRYG1_06830 [YCU40993.1]
GT89
  ACRYG1_00880 (ZomB) [YCU42355.1]
GT119
  ACRYG1_10410 (FtsW) [YCU42088.1]
  ACRYG1_00190 [YCU39908.1]
GTnc
  ACRYG1_15350 [YCU38263.1]
CE1
  ACRYG1_00895 [YCU40032.1]
  ACRYG1_00885 [YCU40031.1]
CE4
  ACRYG1_15140 (PuuE) [YCU38229.1]
  ACRYG1_06515 [YCU40942.1]
  ACRYG1_02250 [YCU40243.1]
CE5
  ACRYG1_19555 [YCU38924.1]
  ACRYG1_19320 [YCU42228.1]
  ACRYG1_19335 [YCU38886.1]
  ACRYG1_16815 [YCU38498.1]
  ACRYG1_22570 [YCU42290.1]
  ACRYG1_19330 [YCU42229.1]
CE9
  ACRYG1_01735 (NagA) [YCU40166.1]
CE14
  ACRYG1_06885 (MshB) [YCU41002.1]
  ACRYG1_06335 (McA) [YCU40910.1]
CBM2
  ACRYG1_13175 [YCU37918.1]
CBM48+GH13
  ACRYG1_13875 (GlgX) [YCU38029.1]
  ACRYG1_07660 (GlgB) [YCU41127.1]
CBM50
  ACRYG1_12255 [YCU41855.1]
CBM50+CBM50+CBM50
  ACRYG1_24585 [YCU39742.1]